Organism: Zostera marina
Source: MapMan bin assignment (PLAZA 5.0)

A-class (20):
Zosma01g02100, Zosma01g23680, Zosma01g23840, Zosma01g41130, Zosma02g04150, Zosma02g06760, Zosma02g12880, Zosma02g23350, Zosma03g14540, Zosma03g15650, Zosma03g18710, Zosma03g20850, Zosma03g29860, Zosma04g08870, Zosma05g01330, Zosma05g01990, Zosma05g12790, Zosma06g12450, Zosma06g12970, Zosma06g27760

B-class (1):
Zosma04g17790

C-class (2):
Zosma02g06820, Zosma03g27450

D-class (4):
Zosma01g41680, Zosma04g09050, Zosma05g00920, Zosma06g25100

E-class (3):
Zosma01g16650, Zosma04g15100, Zosma06g14760

F-class (3):
Zosma03g28070, Zosma03g26600, Zosma06g18990

G-class (5):
Zosma04g06960, Zosma04g07000, Zosma05g03930, Zosma06g24530, Zosma06g26280

H-class (4):
Zosma01g07560, Zosma02g06070, Zosma03g21460, Zosma05g00390

MapMan bin: Vesicle trafficking > post-Golgi trafficking > vesicle tethering > RAB-GTPase activities
Identifier: 22.3.4.1
Parent bin: Vesicle trafficking > post-Golgi trafficking > vesicle tethering
Child terms with annotated genes: Vesicle trafficking > post-Golgi trafficking > vesicle tethering > RAB-GTPase activities > A-class RAB GTPase (20); Vesicle trafficking > post-Golgi trafficking > vesicle tethering > RAB-GTPase activities > B-class RAB GTPase (1); Vesicle trafficking > post-Golgi trafficking > vesicle tethering > RAB-GTPase activities > C-class RAB GTPase (2); Vesicle trafficking > post-Golgi trafficking > vesicle tethering > RAB-GTPase activities > D-class RAB GTPase (4); Vesicle trafficking > post-Golgi trafficking > vesicle tethering > RAB-GTPase activities > E-class RAB GTPase (3); Vesicle trafficking > post-Golgi trafficking > vesicle tethering > RAB-GTPase activities > F-class RAB GTPase (3); Vesicle trafficking > post-Golgi trafficking > vesicle tethering > RAB-GTPase activities > G-class RAB GTPase (5); Vesicle trafficking > post-Golgi trafficking > vesicle tethering > RAB-GTPase activities > H-class RAB GTPase (4)
